A KEGG organism pathway
Organism: Nocardioides euryhalodurans (Prokaryotes > Bacteria > Actinomycetota > Nocardioides)
Genes are placed on KEGG's reference pathway by orthology. The organism may not use every step.

[Genes]
  fliE (EXE57_08780): flagellar hook-basal body complex protein FliE [K02408]
  fliF (EXE57_08785): flagellar M-ring protein FliF [K02409]
  fliG (EXE57_08790): flagellar motor switch protein FliG [K02410]
  EXE57_08795: hypothetical protein [K02411]
  EXE57_08800: FliI/YscN family ATPase [K02412; EC 7.4.2.8]
  EXE57_08805: hypothetical protein [K02413]
  EXE57_08815: flagellar hook-length control protein FliK [K02414]
  EXE57_08845: flagellar basal body-associated FliL family protein [K02415]
  EXE57_08850: flagellar motor switch protein FliM [K02416]
  fliN (EXE57_08855): flagellar motor switch protein FliN [K02417]
  fliP (EXE57_08865): flagellar type III secretion system pore protein FliP [K02419]
  fliQ (EXE57_08870): flagellar biosynthesis protein FliQ [K02420]
  EXE57_08875: type III secretion protein [K02421]
  flhA (EXE57_08885): flagellar biosynthesis protein FlhA [K02400]
  EXE57_08880: EscU/YscU/HrcU family type III secretion system export apparatus switch protein [K02401]
  EXE57_08770: flagellar biosynthesis protein FlgB [K02387]
  EXE57_08775: flagellar basal-body rod protein FlgC [K02388]
  EXE57_08820: flagellar hook capping protein [K02389]
  EXE57_08825: flagellar hook-basal body complex protein [K02390]
  flgK (EXE57_08735): flagellar hook-associated protein FlgK [K02396]
  flgL (EXE57_08730): flagellar hook-associated protein 3 [K02397]
  EXE57_08750: flagellin [K02406]
  EXE57_08755: hypothetical protein [K02407]
  fliS (EXE57_08760): flagellar export chaperone FliS [K02422]
  EXE57_08835: motility protein A [K02556]
  EXE57_08840: flagellar motor protein MotB [K02557]
  EXE57_00465: sigma-70 family RNA polymerase sigma factor [K03086]
  EXE57_00515: RNA polymerase sigma factor [K03086]
  EXE57_08745: sigma-70 family RNA polymerase sigma factor [K02405]

Name of this pathway: Flagellar assembly - Nocardioides euryhalodurans
KEGG pathway noy02040
Class: Cellular Processes > Cell motility
